Pathway: Mannose type O-glycan biosynthesis - Corynebacterium atypicum
KEGG pathway cax00515
Organism: Corynebacterium atypicum (Prokaryotes > Bacteria > Actinomycetota > Corynebacterium)
Derived from the reference map by orthology, which does not show that the pathway is active here.
Class: Metabolism > Glycan biosynthesis and metabolism

[Reactions]
Dolichyl phosphate D-mannose + [Protein]-L-serine => (Man)1 (Ser/Thr)1. Dolichyl phosphate D-mannose + [Protein]-L-serine <=> Dolichyl phosphate + G13027 (R07620, EC 2.4.1.109). Catalysed by dolichyl-phosphate-mannose-protein mannosyltransferase: CATYP_03390.
